Glycerol degradation via glycerol kinase pathway in Duganella phyllosphaerae

Class: Polyol metabolism. Proteins placed by automatic annotation (unreviewed entries).

Sub-pathway: sn-glycerol 3-phosphate from glycerol
Step 1 of 1: glycerol kinase (EC 2.7.1.30). Genes: glpK (DUPY_23250, A0A1E7WNG6)
  glycerol + ATP = sn-glycerol 3-phosphate + ADP + H(+) [RHEA:21644]
